XMP biosynthesis via de novo pathway in Flavobacterium hydrophilum

Class: Purine metabolism. Proteins placed by automatic annotation (unreviewed entries).

Sub-pathway: XMP from IMP
Step 1 of 1: IMP dehydrogenase (EC 1.1.1.205). Genes: guaB (DMB68_20530, A0A2V4C0N0)
  IMP + NAD(+) + H2O = XMP + NADH + H(+) [RHEA:11708]
